Lipid IV(A) biosynthesis in Pseudomonas taiwanensis

Class: Glycolipid biosynthesis. Proteins placed by automatic annotation (unreviewed entries).

Sub-pathway: lipid IV(A) from (3R)-3-hydroxytetradecanoyl-[acyl-carrier-protein] and UDP-N-acetyl-alpha-D-glucosamine
Step 1 of 6: acyl-[acyl-carrier-protein]--UDP-N-acetylglucosamine O-acyltransferase (EC 2.3.1.129). Genes: lpxA (ICN73_12245, A0A7L9GMR8)
  a (3R)-hydroxyacyl-[ACP] + UDP-N-acetyl-alpha-D-glucosamine = a UDP-3-O-[(3R)-3-hydroxyacyl]-N-acetyl-alpha-D-glucosamine + holo-[ACP] [RHEA:67812]
Step 2 of 6: UDP-3-O-acyl-N-acetylglucosamine deacetylase (EC 3.5.1.108). Genes: lpxC (ICN73_11225, A0A7L9GM75)
  a UDP-3-O-[(3R)-3-hydroxyacyl]-N-acetyl-alpha-D-glucosamine + H2O = a UDP-3-O-[(3R)-3-hydroxyacyl]-alpha-D-glucosamine + acetate [RHEA:67816]
Step 4 of 6: UDP-2,3-diacylglucosamine diphosphatase (EC 3.6.1.54). Genes: lpxH (ICN73_20985, A0A7L9GD21)
  UDP-2-N,3-O-bis[(3R)-3-hydroxytetradecanoyl]-alpha-D-glucosamine + H2O = 2-N,3-O-bis[(3R)-3-hydroxytetradecanoyl]-alpha-D-glucosaminyl 1-phosphate + UMP + 2 H(+) [RHEA:25213]
Step 6 of 6: tetraacyldisaccharide 4'-kinase (EC 2.7.1.130). Genes: lpxK (ICN73_13775, A0A7L9G993)
  a lipid A disaccharide + ATP = a lipid IVA + ADP + H(+) [RHEA:67840]
